# Endometrial cancer - Microcebus murinus (gray mouse lemur)
KEGG pathway mmur05213
Organism: Microcebus murinus (gray mouse lemur) (Eukaryotes > Animals > Mammals > Primates)
Derived from the reference map by orthology, which does not show that the pathway is active here.
Class: Human Diseases > Cancer: specific types

[Interactions and regulation (reference wiring, genes placed by orthology)]
* Key: -> activation, -| inhibition, => induced expression, =| repressed expression, --- binding, -+- dissociation, ..> indirect effect, -/- lost interaction, ... state change.
* PTEN/105857697 [PTEN] -/- Phosphatidylinositol-3,4,5-trisphosphate
* EGF -> EGFR
* EGFR -> PIK3CA group (PIK3CA, PIK3CB, PIK3CD, PIK3R2, PIK3R3, PIK3R1); GRB2
* GRB2 -> SOS2/SOS1
* SOS2/SOS1 -> HRAS/KRAS/NRAS
* HRAS/KRAS/NRAS -> BRAF/RAF1/ARAF
* BRAF/RAF1/ARAF -> MAP2K1/MAP2K2 (phosphorylation)
* MAP2K1/MAP2K2 -> MAPK6/MAPK3/MAPK1 (phosphorylation)
* MAPK6/MAPK3/MAPK1 -> ELK1 (phosphorylation)
* PIK3CA group is linked to PDPK1 and ILK via Phosphatidylinositol-3,4,5-trisphosphate
* ILK -> AKT1/AKT3/AKT2 (phosphorylation)
* AKT1/AKT3/AKT2 -| CASP9; BAD; FOXO3 (phosphorylation)
* PDPK1 -> AKT1/AKT3/AKT2 (phosphorylation)
* KRAS -> BRAF/RAF1/ARAF
* the complex of AXIN1/AXIN2 + GSK3B + APC2/APC -/- CTNNB1
* CTNNB1 -> TCF7 group (TCF7, TCF7L1, TCF7L2, LEF1)
* TCF7 group => MYC; CCND1
* TP53 -/- CDKN1A; GADD45A/GADD45B/GADD45G; BAX; BAK1; DDB2; POLK

[Genes]
* PIK3CA (105855821): phosphatidylinositol 4,5-bisphosphate 3-kinase catalytic subunit alpha isoform isoform X1 [K00922; EC 2.7.1.153]
* PIK3CB (105862660): phosphatidylinositol 4,5-bisphosphate 3-kinase catalytic subunit beta isoform isoform X1 [K00922; EC 2.7.1.153]
* PIK3CD (105886063): phosphatidylinositol 4,5-bisphosphate 3-kinase catalytic subunit delta isoform isoform X1 [K00922; EC 2.7.1.153]
* 105857697: tensin-1-like isoform X1 [K01110; EC 3.1.3.16, 3.1.3.48, 3.1.3.67]
* PTEN (105870314): phosphatidylinositol 3,4,5-trisphosphate 3-phosphatase and dual-specificity protein phosphatase PTEN isoform X1 [K01110; EC 3.1.3.16, 3.1.3.48, 3.1.3.67]
* APC2 (105860762): adenomatous polyposis coli protein 2 isoform X1 [K02085]
* APC (105870856): adenomatous polyposis coli protein isoform X1 [K02085]
* CTNNB1 (105874413): catenin beta-1 [K02105]
* AXIN1 (105856263): axin-1 isoform X1 [K02157]
* BAD (105878474): bcl2-associated agonist of cell death [K02158]
* BAX (105865602): apoptosis regulator BAX isoform X2 [K02159]
* TCF7 (105869975): LOW QUALITY PROTEIN: transcription factor 7 [K02620]
* PIK3R2 (105855026): phosphatidylinositol 3-kinase regulatory subunit beta [K02649]
* PIK3R3 (105877483): phosphatidylinositol 3-kinase regulatory subunit gamma isoform X1 [K02649]
* PIK3R1 (105881219): phosphatidylinositol 3-kinase regulatory subunit alpha isoform X1 [K02649]
* HRAS (105874032): GTPase HRas [K02833]
* GSK3B (105879917): glycogen synthase kinase-3 beta isoform X1 [K03083; EC 2.7.11.26]
* SOS2 (105867678): son of sevenless homolog 2 [K03099]
* SOS1 (105884529): son of sevenless homolog 1 [K03099]
* POLK (105881857): DNA polymerase kappa isoform X1 [K03511; EC 2.7.7.7]
* EGF (105872305): LOW QUALITY PROTEIN: pro-epidermal growth factor [K04357]
* EGFR (105877217): epidermal growth factor receptor isoform X1 [K04361; EC 2.7.10.1]
* GRB2 (105878936): growth factor receptor-bound protein 2 [K04364]
* BRAF (105873244): serine/threonine-protein kinase B-raf isoform X1 [K04365; EC 2.7.11.1]
* RAF1 (105882676): RAF proto-oncogene serine/threonine-protein kinase isoform X1 [K04366; EC 2.7.11.1]
* MAP2K1 (105868083): dual specificity mitogen-activated protein kinase kinase 1 [K04368; EC 2.7.12.2]
* MAP2K2 (105873938): dual specificity mitogen-activated protein kinase kinase 2 [K04369; EC 2.7.12.2]
* MAPK6 (105870697): mitogen-activated protein kinase 1/3 [K04371; EC 2.7.11.24]
* MAPK3 (105871124): mitogen-activated protein kinase 3 [K04371; EC 2.7.11.24]
* MAPK1 (105877796): mitogen-activated protein kinase 1 [K04371; EC 2.7.11.24]
* ELK1 (105862174): ETS domain-containing protein Elk-1 [K04375]
* MYC (105882748): myc proto-oncogene protein isoform X1 [K04377]
* AXIN2 (105861654): axin-2 isoform X1 [K04385]
* CASP9 (105870442): caspase-9 [K04399; EC 3.4.22.62]
* GADD45A (105872856): growth arrest and DNA damage-inducible protein GADD45 alpha [K04402]
* GADD45B (105873984): growth arrest and DNA damage-inducible protein GADD45 beta [K04402]
* GADD45G (105876174): growth arrest and DNA damage-inducible protein GADD45 gamma [K04402]
* TP53 (105877486): cellular tumor antigen p53 [K04451]
* AKT1 (105861093): RAC-alpha serine/threonine-protein kinase isoform X1 [K04456; EC 2.7.11.1]
* AKT3 (105863738): RAC-gamma serine/threonine-protein kinase isoform X1 [K04456; EC 2.7.11.1]
* AKT2 (105876768): RAC-beta serine/threonine-protein kinase isoform X1 [K04456; EC 2.7.11.1]
* TCF7L1 (105876584): transcription factor 7-like 1 isoform X1 [K04490]
* TCF7L2 (105875160): transcription factor 7-like 2 isoform X1 [K04491]
* LEF1 (105872329): lymphoid enhancer-binding factor 1 isoform X1 [K04492]
* CCND1 (105867511): G1/S-specific cyclin-D1 [K04503]
* ERBB2 (105872099): receptor tyrosine-protein kinase erbB-2 [K05083; EC 2.7.10.1]
* CDH1 (105858954): LOW QUALITY PROTEIN: cadherin-1 [K05689]
* CTNNA2 (105859122): catenin alpha-2 isoform X2 [K05691]
* 105859125: catenin alpha-2 [K05691]
* CTNNA1 (105862517): catenin alpha-1 isoform X1 [K05691]
* CTNNA3 (105870237): catenin alpha-3 isoform X1 [K05691]
* ILK (105883444): integrin-linked protein kinase isoform X1 [K06272; EC 2.7.11.1]
* PDPK1 (105859676): 3-phosphoinositide-dependent protein kinase 1 isoform X1 [K06276; EC 2.7.11.1]
* CDKN1A (105861439): cyclin-dependent kinase inhibitor 1 [K06625]
* KRAS (105857286): GTPase KRas isoform X1 [K07827]
* NRAS (105878710): GTPase NRas [K07828]
* MLH1 (105860555): DNA mismatch repair protein Mlh1 isoform X1 [K08734]
* ARAF (105862190): serine/threonine-protein kinase A-Raf isoform X1 [K08845; EC 2.7.11.1]
* FOXO3 (105864914): forkhead box protein O3 isoform X1 [K09408]
* DDB2 (105884857): DNA damage-binding protein 2 [K10140]
* BAK1 (105861442): bcl-2 homologous antagonist/killer isoform X1 [K14021]
